# Toluene degradation - Gemmatimonas groenlandica
KEGG pathway ggr00623
Organism: Gemmatimonas groenlandica (Prokaryotes > Bacteria > Gemmatimonadota > Gemmatimonas)
The steps and any description are KEGG's general ones. This genome's genes are matched to them by orthology.
Only part of this genome's gene assignments is listed here.
Class: Metabolism > Xenobiotics biodegradation and metabolism

Reactions
* 3-Chloro-2-methyldienelactone => 3-Chloro-2-methylmaleylacetate. 3-Chloro-2-methyldienelactone + H2O <=> 3-Chloro-2-methylmaleylacetate (R09220, EC 3.1.1.45). Catalysed by carboxymethylenebutenolidase: HKW67_08180, HKW67_18480.
* 2-Chloro-5-methyl-cis-dienelactone => 2-Chloro-5-methylmaleylacetate. 2-Chloro-5-methyl-cis-dienelactone + H2O <=> 2-Chloro-5-methylmaleylacetate (R09222, EC 3.1.1.45). Catalysed by carboxymethylenebutenolidase: HKW67_08180, HKW67_18480.
